Pathway: Starch and sucrose metabolism - Monoraphidium neglectum
KEGG pathway mng00500
Organism: Monoraphidium neglectum (Eukaryotes > Plants > Green algae > Chlorophyceae)
Genes are placed on KEGG's reference pathway by orthology. The organism may not use every step.
Class: Metabolism > Carbohydrate metabolism

## Glycogen biosynthesis, glucose-1P => glycogen/starch (module M00854, complete in this genome)
(1) D-Glucose 1-phosphate => UDP-glucose. UTP + D-Glucose 1-phosphate <=> Diphosphate + UDP-glucose (R00289, EC 2.7.7.9). Catalysed by UTP--glucose-1-phosphate uridylyltransferase: MNEG_0127.
(2) UDP-glucose => Amylose. UDP-glucose + Amylose <=> UDP + Amylose (R00292, EC 2.4.1.242). Catalysed by granule-bound starch synthase: MNEG_7624.
(3) From the substrate of step 1: D-Glucose 1-phosphate => ADP-glucose. ATP + D-Glucose 1-phosphate <=> Diphosphate + ADP-glucose (R00948, EC 2.7.7.27). Catalysed by glucose-1-phosphate adenylyltransferase: MNEG_13438, MNEG_4967.
(4) ADP-glucose => Amylose. ADP-glucose + Amylose <=> ADP + Amylose (R02421, EC 2.4.1.21, 2.4.1.242). Catalysed by starch synthase: MNEG_1287, MNEG_1354, MNEG_2146, MNEG_5020, MNEG_9147, MNEG_9167, MNEG_9999; granule-bound starch synthase: MNEG_7624.
(5) Amylose <=> Starch (R02110, EC 2.4.1.18). Catalysed by 1,4-alpha-glucan branching enzyme: MNEG_6413, MNEG_6702.

## Further reactions
- Starch => Maltodextrin. Starch + n H2O <=> (n+1) Maltodextrin (R11261, EC 3.2.1.68). Catalysed by isoamylase: MNEG_1450, MNEG_3293, MNEG_4228.
- Starch => D-Glucose 1-phosphate. Starch + Orthophosphate <=> Amylose + D-Glucose 1-phosphate (R02111, EC 2.4.1.1). Catalysed by 4-alpha-glucanotransferase: MNEG_11917.
- D-Glucose 1-phosphate <=> D-Glucose 6-phosphate (R08639, EC 5.4.2.2). Catalysed by phosphoglucomutase: MNEG_3276.
- alpha,alpha-Trehalose => D-Glucose. alpha,alpha-Trehalose + H2O <=> 2 D-Glucose (R00010, EC 3.2.1.28). Catalysed by alpha,alpha-trehalase: MNEG_9805.
- D-Glucose 6-phosphate <=> D-Fructose 6-phosphate (R00771, EC 5.3.1.9). Catalysed by glucose-6-phosphate isomerase: MNEG_1017, MNEG_2362.
- UDP-glucose + D-Glucose 6-phosphate => alpha,alpha'-Trehalose 6-phosphate. UDP-glucose + alpha-D-Glucose 6-phosphate <=> UDP + alpha,alpha'-Trehalose 6-phosphate (R02737, EC 2.4.1.15). Catalysed by trehalose 6-phosphate synthase: MNEG_15104; trehalose 6-phosphate synthase/phosphatase: MNEG_7945.
- alpha,alpha'-Trehalose 6-phosphate => alpha,alpha-Trehalose. alpha,alpha'-Trehalose 6-phosphate + H2O <=> alpha,alpha-Trehalose + Orthophosphate (R02778, EC 3.1.3.12). Catalysed by trehalose 6-phosphate phosphatase: MNEG_8911; trehalose 6-phosphate synthase/phosphatase: MNEG_7945.
- Cellobiose => D-Glucose. Cellobiose + H2O <=> 2 D-Glucose (R00306, EC 3.2.1.21). Catalysed by beta-glucosidase: MNEG_5622.
- Cellulose => Cellodextrin. Cellulose + H2O <=> Cellulose + Cellodextrin (R11307, EC 3.2.1.4). Catalysed by endoglucanase: MNEG_13570, MNEG_1745, MNEG_1768, MNEG_2013, MNEG_2515, MNEG_3072, MNEG_4669, MNEG_8407.
- Cellodextrin => Cellobiose + D-Glucose. Cellodextrin + (n-2) H2O <=> (n-2) D-Glucose + Cellobiose (R02887, EC 3.2.1.21). Catalysed by beta-glucosidase: MNEG_5622.
- Cellodextrin <=> Cellobiose (R11308, EC 3.2.1.4). Catalysed by endoglucanase: MNEG_13570, MNEG_1745, MNEG_1768, MNEG_2013, MNEG_2515, MNEG_3072, MNEG_4669, MNEG_8407.
- Starch <=> Dextrin + Maltose (R02112, EC 3.2.1.1, 3.2.1.2). Catalysed by alpha-amylase: MNEG_10256, MNEG_13571, MNEG_4284; beta-amylase: MNEG_11132, MNEG_12141, MNEG_13478, MNEG_2733, MNEG_9736.
- Maltose => D-Glucose. Maltose + H2O <=> 2 D-Glucose (R00028, EC 3.2.1.20). Catalysed by alpha-glucosidase: MNEG_11637.
- Maltose => D-Glucose + Amylose. Amylose + n D-Glucose <=> n Maltose (R05196, EC 2.4.1.25). Catalysed by 4-alpha-glucanotransferase: MNEG_11917.
- Maltodextrin => Maltose. Maltodextrin + H2O <=> Maltose (R11262, EC 3.2.1.1, 3.2.1.2). Catalysed by alpha-amylase: MNEG_10256, MNEG_13571, MNEG_4284; beta-amylase: MNEG_11132, MNEG_12141, MNEG_13478, MNEG_2733, MNEG_9736.
- Sucrose 6'-phosphate => Sucrose. Sucrose 6'-phosphate + H2O <=> Sucrose + Orthophosphate (R00805, EC 3.1.3.24). Catalysed by sucrose-6-phosphatase: MNEG_4690.
- Sucrose => D-Glucose + D-Fructose. Sucrose + H2O <=> D-Fructose + D-Glucose (R00801, EC 3.2.1.20, 3.2.1.26). Catalysed by alpha-glucosidase: MNEG_11637; beta-fructofuranosidase: MNEG_11958.
- D-Fructose => D-Fructose 6-phosphate. ATP + D-Fructose <=> ADP + D-Fructose 6-phosphate (R00760, EC 2.7.1.4). Catalysed by fructokinase: MNEG_9522.
- D-Fructose + UDP-glucose => Sucrose. UDP-glucose + D-Fructose <=> UDP + Sucrose (R00806, EC 2.4.1.13). Catalysed by sucrose synthase: MNEG_8846.
- Sucrose 6-phosphate => D-Fructose + D-Glucose 6-phosphate. Sucrose 6-phosphate + H2O <=> D-Fructose + D-Glucose 6-phosphate (R03921, EC 3.2.1.26). Catalysed by beta-fructofuranosidase: MNEG_11958.
- beta-D-Glucoside => D-Glucose. beta-D-Glucoside + H2O <=> D-Glucose + ROH (R03527, EC 3.2.1.21). Catalysed by beta-glucosidase: MNEG_5622.

## Other genes on the map
- MNEG_2259: phosphoglucomutase 2 [K15779; EC 5.4.2.2, 5.4.2.7]

## Modules complete in this genome
- Glycogen biosynthesis, glucose-1P => glycogen/starch (M00854)
